Organism: Pseudoduganella dura. Proteins placed by automatic annotation (unreviewed entries).

Sub-pathway: chorismate from D-erythrose 4-phosphate and phosphoenolpyruvate
Step 1 of 7: 3-deoxy-7-phosphoheptulonate synthase (EC 2.5.1.54). Genes: aroG (GJV26_07980, A0A6I3X9L3), GJV26_18235 (A0A6I3XBR0)
  D-erythrose 4-phosphate + phosphoenolpyruvate + H2O = 7-phospho-2-dehydro-3-deoxy-D-arabino-heptonate + phosphate [RHEA:14717]
Step 2 of 7: 3-dehydroquinate synthase (EC 4.2.3.4); shikimate kinase (EC 2.7.1.71). Genes: aroB (GJV26_11380, A0A6I3X9Z5)
  7-phospho-2-dehydro-3-deoxy-D-arabino-heptonate = 3-dehydroquinate + phosphate [RHEA:21968]
  shikimate + ATP = 3-phosphoshikimate + ADP + H(+) [RHEA:13121]
Step 3 of 7: 3-dehydroquinate dehydratase (EC 4.2.1.10). Genes: aroQ (GJV26_01790, A0A6I3X312), aroQ (GJV26_17715, A0A6I3XM63)
  3-dehydroquinate = 3-dehydroshikimate + H2O [RHEA:21096]
Step 4 of 7: shikimate dehydrogenase (NADP(+)) (EC 1.1.1.25). Genes: aroE (GJV26_17755, A0A6I3XI90)
  shikimate + NADP(+) = 3-dehydroshikimate + NADPH + H(+) [RHEA:17737]
Step 6 of 7: 3-phosphoshikimate 1-carboxyvinyltransferase (EC 2.5.1.19). Genes: aroA (GJV26_06760, A0A6I3X5L7)
  3-phosphoshikimate + phosphoenolpyruvate = 5-O-(1-carboxyvinyl)-3-phosphoshikimate + phosphate [RHEA:21256]
Step 7 of 7: chorismate synthase (EC 4.2.3.5). Genes: aroC (GJV26_28645, A0A6I3XXA6)
  5-O-(1-carboxyvinyl)-3-phosphoshikimate = chorismate + phosphate [RHEA:21020]

Pathway: chorismate biosynthesis (metabolic intermediate biosynthesis) in Pseudoduganella dura.
